Organism: Lactuca sativa
Source: MapMan bin assignment (PLAZA 5.0)

Genes assigned to this bin (2):
- Lsat_1_v5_gn_7_94901
- Lsat_1_v5_gn_8_106740

MapMan bin: Nutrient uptake > nitrogen assimilation > nitrate assimilation > nitrate reductase
Identifier: 25.1.3.1
Parent bin: Nutrient uptake > nitrogen assimilation > nitrate assimilation
